Tricarboxylic acid cycle in Desulfomarina profundi

Class: Carbohydrate metabolism. Proteins placed by automatic annotation (unreviewed entries).

Sub-pathway: succinate from succinyl-CoA (ligase route)
Step 1 of 1: succinate--CoA ligase (ADP-forming) (EC 6.2.1.5); succinate--CoA ligase (GDP-forming) (EC 6.2.1.4). Genes: sucC (DGMP_10730, A0A8D5JNP7), sucD (DGMP_10740, A0A8D5JQT7)
  succinate + ATP + CoA = succinyl-CoA + ADP + phosphate [RHEA:17661]
  GTP + succinate + CoA = succinyl-CoA + GDP + phosphate [RHEA:22120]
